# Vitamin B6 metabolism - Noviluteimonas caseinilytica
KEGG pathway lcas00750
Organism: Noviluteimonas caseinilytica (Prokaryotes > Bacteria > other Gammaproteobacteria > Noviluteimonas)
Projected from a reference pathway through KEGG orthologs, so not all of it need apply to this organism.
Class: Metabolism > Metabolism of cofactors and vitamins

Pyridoxal phosphate biosynthesis, erythrose-4P => pyridoxal-P (module M00124, partly present)
(1) D-Erythrose 4-phosphate <=> 4-Phospho-D-erythronate. Reaction R01825. No gene is listed for this step.
(2) 4-Phospho-D-erythronate <=> 2-Oxo-3-hydroxy-4-phosphobutanoate. Reaction R04210. No gene is listed for this step.
(3) 2-Oxo-3-hydroxy-4-phosphobutanoate <=> O-Phospho-4-hydroxy-L-threonine. O-Phospho-4-hydroxy-L-threonine + 2-Oxoglutarate <=> 2-Oxo-3-hydroxy-4-phosphobutanoate + L-Glutamate (R05085, EC 2.6.1.52). Catalysed by phosphoserine aminotransferase: serC (LYSCAS_27440).
(4) O-Phospho-4-hydroxy-L-threonine => 2-Amino-3-oxo-4-phosphonooxybutyrate. O-Phospho-4-hydroxy-L-threonine + NAD+ <=> 2-Amino-3-oxo-4-phosphonooxybutyrate + NADH + H+ (R05681, EC 1.1.1.262). Catalysed by 4-hydroxythreonine-4-phosphate dehydrogenase: pdxA (LYSCAS_05800).
(5) 2-Amino-3-oxo-4-phosphonooxybutyrate => 3-Amino-2-oxopropyl phosphate. 2-Amino-3-oxo-4-phosphonooxybutyrate <=> 3-Amino-2-oxopropyl phosphate + CO2 (R07406, EC 1.1.1.262). Catalysed by 4-hydroxythreonine-4-phosphate dehydrogenase: pdxA.
(6) 3-Amino-2-oxopropyl phosphate => Pyridoxine phosphate. 3-Amino-2-oxopropyl phosphate + 1-Deoxy-D-xylulose 5-phosphate <=> Pyridoxine phosphate + Orthophosphate + 2 H2O (R05838, EC 2.6.99.2). Catalysed by pyridoxine 5-phosphate synthase: pdxJ (LYSCAS_12310).
(7) Pyridoxine phosphate => Pyridoxal phosphate. Pyridoxine phosphate + Oxygen <=> Hydrogen peroxide + Pyridoxal phosphate (R00278, EC 1.4.3.5). Catalysed by pyridoxamine 5'-phosphate oxidase: pdxH (LYSCAS_18370).

Further reactions
  Pyridoxine <=> Pyridoxal. Pyridoxine + Oxygen <=> Pyridoxal + Hydrogen peroxide (R01711, EC 1.4.3.5). Catalysed by pyridoxamine 5'-phosphate oxidase: pdxH.
  Pyridoxamine phosphate => Pyridoxal phosphate. Pyridoxamine phosphate + H2O + Oxygen <=> Pyridoxal phosphate + Ammonia + Hydrogen peroxide (R00277, EC 1.4.3.5). Catalysed by pyridoxamine 5'-phosphate oxidase: pdxH.
  Pyridoxamine <=> Pyridoxal. Pyridoxamine + H2O + Oxygen <=> Pyridoxal + Ammonia + Hydrogen peroxide (R01710, EC 1.4.3.5). Catalysed by pyridoxamine 5'-phosphate oxidase: pdxH.
